UMP biosynthesis via salvage pathway in Xenopus tropicalis

Class: Pyrimidine metabolism. Proteins placed by automatic annotation (unreviewed entries).

Sub-pathway: UMP from uridine
Step 1 of 1: uridine/cytidine kinase (EC 2.7.1.48). Genes: uckl1b (A0A803J6M1), uckl1 (A0A8J1IXR5)
  uridine + ATP = UMP + ADP + H(+) [RHEA:16825]
  cytidine + ATP = CMP + ADP + H(+) [RHEA:24674]
Step 1 of 1: uridine/cytidine kinase (EC 2.7.1.48). Genes: uck1 (F6YEF9), uckl1b (Q5CZL5), uckl1 (A0A803JGD1)
  cytidine + ATP = CMP + ADP + H(+) [RHEA:24674]
  uridine + ATP = UMP + ADP + H(+) [RHEA:16825]

Sub-pathway: uracil from uridine (phosphorylase route)
Step 1 of 1: uridine phosphorylase (EC 2.4.2.3); pyrimidine-nucleoside phosphorylase (EC 2.4.2.2). Genes: upp1 (F6ZQM1)
  uridine + phosphate = alpha-D-ribose 1-phosphate + uracil [RHEA:24388]
Step 1 of 1: uridine phosphorylase (EC 2.4.2.3); pyrimidine-nucleoside phosphorylase (EC 2.4.2.2). Genes: upp2 (A0A803KL20)
  uridine + phosphate = alpha-D-ribose 1-phosphate + uracil [RHEA:24388]
  2'-deoxyuridine + phosphate = 2-deoxy-alpha-D-ribose 1-phosphate + uracil [RHEA:22824]

Not placed at a step:
Other members. Genes: upp2 (A0A8J0PEX5), upp1 (A0A8J0PFU0), uckl1 (A0A8J0PGF3)
